Glycerophospholipid metabolism in Deinococcus soli (ex Cha et al. 2016)

Class: Membrane lipid metabolism. Proteins placed by automatic annotation (unreviewed entries).

Member: glycerol-3-phosphate dehydrogenase [NAD(P)(+)] (EC 1.1.1.94); glycerol-3-phosphate dehydrogenase (NAD(+)) (EC 1.1.1.8). Genes: gpsA (SY84_11040, A0A0F7JQ99)
  sn-glycerol 3-phosphate + NAD(+) = dihydroxyacetone phosphate + NADH + H(+) [RHEA:11092]
  sn-glycerol 3-phosphate + NADP(+) = dihydroxyacetone phosphate + NADPH + H(+) [RHEA:11096]
